Organism: Halorubrum lacusprofundi ATCC 49239. Proteins placed by automatic annotation (unreviewed entries).

Member: formate--tetrahydrofolate ligase (EC 6.3.4.3). Genes: fhs (Hlac_1237, B9LN91)
  (6S)-5,6,7,8-tetrahydrofolate + formate + ATP = (6R)-10-formyltetrahydrofolate + ADP + phosphate [RHEA:20221]
Member: methylenetetrahydrofolate dehydrogenase (NADP(+)) (EC 1.5.1.5); methenyltetrahydrofolate cyclohydrolase (EC 3.5.4.9). Genes: folD (Hlac_1624, B9LPC1)
  (6R)-5,10-methylene-5,6,7,8-tetrahydrofolate + NADP(+) = (6R)-5,10-methenyltetrahydrofolate + NADPH [RHEA:22812]
  (6R)-5,10-methenyltetrahydrofolate + H2O = (6R)-10-formyltetrahydrofolate + H(+) [RHEA:23700]

Pathway: tetrahydrofolate interconversion (one-carbon metabolism) in Halorubrum lacusprofundi ATCC 49239.
